Styrene degradation - Aeromonas simiae
KEGG pathway asim00643
Organism: Aeromonas simiae (Prokaryotes > Bacteria > other Gammaproteobacteria > Aeromonas)
Projected from a reference pathway through KEGG orthologs, so not all of it need apply to this organism.
Class: Metabolism > Xenobiotics biodegradation and metabolism

[Reactions]
* Homogentisate => 4-Maleylacetoacetate. Homogentisate + Oxygen <=> 4-Maleylacetoacetate (R02519, EC 1.13.11.5). Catalysed by homogentisate 1,2-dioxygenase: FE240_06245.
* 4-Maleylacetoacetate <=> 4-Fumarylacetoacetate (R03181, EC 5.2.1.2). Catalysed by maleylacetoacetate isomerase: maiA (FE240_04930), maiA (FE240_06255).
* 4-Fumarylacetoacetate => Fumarate + Acetoacetate. Acetoacetate + Fumarate <=> 4-Fumarylacetoacetate + H2O (R01364, EC 3.7.1.2). Catalysed by fumarylacetoacetate (FAA) hydrolase: FE240_06250.
* Acrylamide => Acrylic acid. Acrylic acid + Ammonia <=> Acrylamide + H2O (R05551, EC 3.5.1.4). Catalysed by amidase: FE240_02025.
* 3-Vinylcatechol => 2-Hydroxy-6-oxoocta-2,4,7-trienoate. 3-Vinylcatechol + Oxygen <=> 2-Hydroxy-6-oxoocta-2,4,7-trienoate (R05404, EC 1.13.11.2). Catalysed by catechol 2,3-dioxygenase: FE240_03490.
* 2-Phenylacetamide => Phenylacetic acid. 2-Phenylacetamide + H2O <=> Phenylacetic acid + Ammonia (R02540, EC 3.5.1.4). Catalysed by amidase: FE240_02025.
